EMBL GEMs Spiroplasma helicoides TABS 2: Butanoate metabolism
Organism: Spiroplasma helicoides TABS 2
3 reactions and 1 gene.
The model file names no subsystems; reactions are grouped by the subsystem or pathway that their identifiers have in BiGG, VMH, KEGG or MetaCyc, so a group may be only a fragment of its pathway.

- ATP + Butyrate (n-C4:0) => ADP + Butanoyl phosphate in the cytosol. Butyrate kinase (EC 2.7.2.7), no gene assigned.
- Butanoyl-CoA + Phosphate <=> CoA + Butanoyl phosphate in the cytosol. Phosphate butyryltransferase (EC 2.3.1.19), encoded by WP_069116977.1.
- CO2 + H2O <=> H+ + Bicarbonate in the cytosol. HCO3 equilibration reaction (EC 4.2.1.1), spontaneous (no gene).